1-deoxy-D-xylulose 5-phosphate biosynthesis in Novosphingobium umbonatum

Class: Metabolic intermediate biosynthesis. Proteins placed by automatic annotation (unreviewed entries).

Sub-pathway: 1-deoxy-D-xylulose 5-phosphate from D-glyceraldehyde 3-phosphate and pyruvate
Step 1 of 1: 1-deoxy-D-xylulose-5-phosphate synthase (EC 2.2.1.7). Genes: dxs (EOE18_09190, A0A437N6C7)
  D-glyceraldehyde 3-phosphate + pyruvate + H(+) = 1-deoxy-D-xylulose 5-phosphate + CO2 [RHEA:12605]
